IMP biosynthesis via de novo pathway in Cohnella lupini

Class: Purine metabolism. Proteins placed by automatic annotation (unreviewed entries).

Sub-pathway: IMP from 5-formamido-1-(5-phospho-D-ribosyl)imidazole-4-carboxamide
Step 1 of 1: IMP cyclohydrolase (EC 3.5.4.10); phosphoribosylaminoimidazolecarboxamide formyltransferase (EC 2.1.2.3). Genes: purH (DFP95_10462, A0A3D9INI1)
  IMP + H2O = 5-formamido-1-(5-phospho-D-ribosyl)imidazole-4-carboxamide [RHEA:18445]
  (6R)-10-formyltetrahydrofolate + 5-amino-1-(5-phospho-beta-D-ribosyl)imidazole-4-carboxamide = 5-formamido-1-(5-phospho-D-ribosyl)imidazole-4-carboxamide + (6S)-5,6,7,8-tetrahydrofolate [RHEA:22192]

Sub-pathway: N(1)-(5-phospho-D-ribosyl)glycinamide from 5-phospho-alpha-D-ribose 1-diphosphate
Step 1 of 2: amidophosphoribosyltransferase (EC 2.4.2.14). Genes: purF (DFP95_10465, A0A3D9IMT7)
  5-phospho-beta-D-ribosylamine + L-glutamate + diphosphate = 5-phospho-alpha-D-ribose 1-diphosphate + L-glutamine + H2O [RHEA:14905]
Step 2 of 2: phosphoribosylamine--glycine ligase (EC 6.3.4.13). Genes: purD (DFP95_10461, A0A3D9IMY3)
  5-phospho-beta-D-ribosylamine + glycine + ATP = N(1)-(5-phospho-beta-D-ribosyl)glycinamide + ADP + phosphate + H(+) [RHEA:17453]

Sub-pathway: N(2)-formyl-N(1)-(5-phospho-D-ribosyl)glycinamide from N(1)-(5-phospho-D-ribosyl)glycinamide (10-formyl THF route)
Step 1 of 1: phosphoribosylglycinamide formyltransferase 1 (EC 2.1.2.2). Genes: purN (DFP95_10463, A0A3D9IMR7)
  N(1)-(5-phospho-beta-D-ribosyl)glycinamide + (6R)-10-formyltetrahydrofolate = N(2)-formyl-N(1)-(5-phospho-beta-D-ribosyl)glycinamide + (6S)-5,6,7,8-tetrahydrofolate + H(+) [RHEA:15053]

Sub-pathway: N(2)-formyl-N(1)-(5-phospho-D-ribosyl)glycinamide from N(1)-(5-phospho-D-ribosyl)glycinamide (formate route)
Step 1 of 1: phosphoribosylglycinamide formyltransferase 2 (EC 6.3.1.21). Genes: purT (DFP95_101399, A0A3D9IVM9)
  N(1)-(5-phospho-beta-D-ribosyl)glycinamide + formate + ATP = N(2)-formyl-N(1)-(5-phospho-beta-D-ribosyl)glycinamide + ADP + phosphate + H(+) [RHEA:24829]

Sub-pathway: 5-amino-1-(5-phospho-D-ribosyl)imidazole from N(2)-formyl-N(1)-(5-phospho-D-ribosyl)glycinamide
Step 1 of 2: phosphoribosylformylglycinamidine synthase (EC 6.3.5.3). Genes: purL (DFP95_10466, A0A3D9IMR5), purS (DFP95_10468, A0A3D9IMX4)
  N(2)-formyl-N(1)-(5-phospho-beta-D-ribosyl)glycinamide + L-glutamine + ATP + H2O = 2-formamido-N(1)-(5-O-phospho-beta-D-ribosyl)acetamidine + L-glutamate + ADP + phosphate + H(+) [RHEA:17129]
Step 1 of 2: phosphoribosylformylglycinamidine synthase (EC 6.3.5.3); glutaminase (EC 3.5.1.2). Genes: purQ (DFP95_10467, A0A3D9IMR2)
  N(2)-formyl-N(1)-(5-phospho-beta-D-ribosyl)glycinamide + L-glutamine + ATP + H2O = 2-formamido-N(1)-(5-O-phospho-beta-D-ribosyl)acetamidine + L-glutamate + ADP + phosphate + H(+) [RHEA:17129]
  L-glutamine + H2O = L-glutamate + NH4(+) [RHEA:15889]
Step 2 of 2: phosphoribosylformylglycinamidine cyclo-ligase (EC 6.3.3.1). Genes: purM (DFP95_10464, A0A3D9IMY6)
  2-formamido-N(1)-(5-O-phospho-beta-D-ribosyl)acetamidine + ATP = 5-amino-1-(5-phospho-beta-D-ribosyl)imidazole + ADP + phosphate + H(+) [RHEA:23032]

Sub-pathway: 5-amino-1-(5-phospho-D-ribosyl)imidazole-4-carboxylate from 5-amino-1-(5-phospho-D-ribosyl)imidazole (N5-CAIR route)
Step 1 of 2: 5-(carboxyamino)imidazole ribonucleotide synthase (EC 6.3.4.18). Genes: purK (DFP95_10472, A0A3D9INJ1)
  5-amino-1-(5-phospho-beta-D-ribosyl)imidazole + hydrogencarbonate + ATP = 5-carboxyamino-1-(5-phospho-D-ribosyl)imidazole + ADP + phosphate + 2 H(+) [RHEA:19317]
Step 2 of 2: 5-(carboxyamino)imidazole ribonucleotide mutase (EC 5.4.99.18). Genes: purE (DFP95_10473, A0A3D9IMS8)
  5-carboxyamino-1-(5-phospho-D-ribosyl)imidazole + H(+) = 5-amino-1-(5-phospho-D-ribosyl)imidazole-4-carboxylate [RHEA:13193]

Sub-pathway: 5-amino-1-(5-phospho-D-ribosyl)imidazole-4-carboxamide from 5-amino-1-(5-phospho-D-ribosyl)imidazole-4-carboxylate
Step 1 of 2: phosphoribosylaminoimidazolesuccinocarboxamide synthase (EC 6.3.2.6). Genes: purC (DFP95_10469, A0A3D9IPS1)
  5-amino-1-(5-phospho-D-ribosyl)imidazole-4-carboxylate + L-aspartate + ATP = (2S)-2-[5-amino-1-(5-phospho-beta-D-ribosyl)imidazole-4-carboxamido]succinate + ADP + phosphate + 2 H(+) [RHEA:22628]
Step 2 of 2: adenylosuccinate lyase (EC 4.3.2.2). Genes: DFP95_10471 (A0A3D9IMZ2)
  (2S)-2-[5-amino-1-(5-phospho-beta-D-ribosyl)imidazole-4-carboxamido]succinate = 5-amino-1-(5-phospho-beta-D-ribosyl)imidazole-4-carboxamide + fumarate [RHEA:23920]
  N(6)-(1,2-dicarboxyethyl)-AMP = fumarate + AMP [RHEA:16853]

Sub-pathway: formate from 10-formyl-5,6,7,8-tetrahydrofolate
Step 1 of 1: formyltetrahydrofolate deformylase (EC 3.5.1.10). Genes: purU (DFP95_12176, A0A3D9HZI4)
  (6R)-10-formyltetrahydrofolate + H2O = (6S)-5,6,7,8-tetrahydrofolate + formate + H(+) [RHEA:19833]
